Tricarboxylic acid cycle in Paenibacillus nuruki

Class: Carbohydrate metabolism. Proteins placed by automatic annotation (unreviewed entries).

Sub-pathway: (S)-malate from fumarate
Step 1 of 1: fumarate hydratase (EC 4.2.1.2). Genes: fumC (PTI45_00881, A0A1E3L7D3)
  (S)-malate = fumarate + H2O [RHEA:12460]

Sub-pathway: oxaloacetate from (S)-malate (quinone route)
Step 1 of 1: malate dehydrogenase (quinone) (EC 1.1.5.4). Genes: mqo (PTI45_00985, A0A1E3L6P8)
  (S)-malate + a quinone = a quinol + oxaloacetate [RHEA:46012]

Sub-pathway: isocitrate from oxaloacetate
Step 1 of 2: citrate synthase (unknown stereospecificity) (EC 2.3.3.16); citrate (Si)-synthase (EC 2.3.3.1). Genes: gltA (PTI45_01550, A0A1E3L634)
  oxaloacetate + acetyl-CoA + H2O = citrate + CoA + H(+) [RHEA:16845]
Step 2 of 2: aconitate hydratase (EC 4.2.1.3); 2-methylisocitrate dehydratase (EC 4.2.1.99). Genes: acnA (PTI45_04086, A0A1E3KXN3)
  citrate = D-threo-isocitrate [RHEA:10336]
  (2S,3R)-3-hydroxybutane-1,2,3-tricarboxylate = 2-methyl-cis-aconitate + H2O [RHEA:17941]

Sub-pathway: succinate from succinyl-CoA (ligase route)
Step 1 of 1: succinate--CoA ligase (ADP-forming) (EC 6.2.1.5); succinate--CoA ligase (GDP-forming) (EC 6.2.1.4). Genes: sucC (PTI45_01977, A0A1E3L4E4), sucD (PTI45_01976, A0A1E3L511)
  succinate + ATP + CoA = succinyl-CoA + ADP + phosphate [RHEA:17661]
  GTP + succinate + CoA = succinyl-CoA + GDP + phosphate [RHEA:22120]
